RNA processing > pre-mRNA splicing > spliceosome-associated non-snRNP MOS4-associated complex (MAC) > core components > component CDC5/MAC1
Fragaria vesca, MapMan bin assignment (PLAZA 5.0)

Identifier: 16.2.5.1.2
Parent bin: RNA processing > pre-mRNA splicing > spliceosome-associated non-snRNP MOS4-associated complex (MAC) > core components

Genes assigned to this bin (1):
- FvH4_6g01950
